A KEGG organism pathway
Organism: Leptospira kobayashii (Prokaryotes > Bacteria > Spirochaetota > Leptospira)
The steps and any description are KEGG's general ones. This genome's genes are matched to them by orthology.

Reaction sequence 1
(1) D-Glucose 1-phosphate => dTDP-glucose. dTTP + D-Glucose 1-phosphate <=> Diphosphate + dTDP-glucose (R02328, EC 2.7.7.24). Catalysed by glucose-1-phosphate thymidylyltransferase: rfbA (LPTSP3_g21480), LPTSP3_g30430.
(2) dTDP-glucose => dTDP-4-oxo-6-deoxy-D-glucose. dTDP-glucose <=> dTDP-4-oxo-6-deoxy-D-glucose + H2O (R06513, EC 4.2.1.46). Catalysed by dTDP-glucose 4,6-dehydratase: rfbB_1 (LPTSP3_g21440).
(3) dTDP-4-oxo-6-deoxy-D-glucose <=> dTDP-4-dehydro-beta-L-rhamnose (R06514, EC 5.1.3.13). Catalysed by dTDP-4-dehydrorhamnose 3,5-epimerase: LPTSP3_g21470.
(4) dTDP-4-dehydro-beta-L-rhamnose => dTDP-L-rhamnose. dTDP-L-rhamnose + NADP+ <=> dTDP-4-dehydro-beta-L-rhamnose + NADPH + H+ (R02777, EC 1.1.1.133). Catalysed by dTDP-4-dehydrorhamnose reductase: rfbD (LPTSP3_g21460).

Further reactions
* D-Glucose 1-phosphate <=> D-Glucose 6-phosphate (R08639, EC 5.4.2.2). Catalysed by phosphoglucomutase: manB_1 (LPTSP3_g23760).
* 1D-myo-Inositol 3-phosphate => myo-Inositol. 1D-myo-Inositol 3-phosphate + H2O <=> myo-Inositol + Orthophosphate (R01187, EC 3.1.3.25). Catalysed by myo-inositol-1(or 4)-monophosphatase: suhB_1 (LPTSP3_g00260), cysQ (LPTSP3_g18770), suhB_2 (LPTSP3_g34110).
* D-Glucose => D-Glucose 6-phosphate. ATP + D-Glucose <=> ADP + D-Glucose 6-phosphate (R00299, EC 2.7.1.2). Catalysed by glucokinase: nagC (LPTSP3_g14530).

Compounds on the reference map, across all species
D-Glucose; D-Glucose 6-phosphate; D-Glucose 1-phosphate; myo-Inositol; Streptomycin; dTDP-4-dehydro-beta-L-rhamnose; 2,4,6/3,5-Pentahydroxycyclohexanone; dTDP-glucose; Streptidine 6-phosphate; Streptomycin 6-phosphate; 1-Amino-1-deoxy-scyllo-inositol; Dihydrostreptomycin 6-phosphate; 1-Amino-1-deoxy-scyllo-inositol 4-phosphate; 1-Guanidino-1-deoxy-scyllo-inositol 4-phosphate; 1D-1-Guanidino-3-amino-1,3-dideoxy-scyllo-inositol; dTDP-L-rhamnose; dTDP-L-dihydrostreptose; 1D-myo-Inositol 3-phosphate; 1-Guanidino-1-deoxy-scyllo-inositol; 1D-1-Guanidino-1-deoxy-3-dehydro-scyllo-inositol; O-(1->4)-alpha-L-Dihydrostreptosyl-streptidine 6-phosphate; NDP-N-methyl-L-glucosamine; N1-Amidinostreptamine 6-phosphate; dTDP-4-oxo-6-deoxy-D-glucose

This pathway is Streptomycin biosynthesis - Leptospira kobayashii.
KEGG pathway lkb00521
Class: Metabolism > Biosynthesis of other secondary metabolites

Streptomycin is an aminocyclitol-aminoglycoside antibiotic produced by Streptomyces griseus. Streptomycin consists of aminocyclitol (streptidine), 6-deoxyhexose (streptose), and N-methyl-L-glucosamine moieties, which are formed by independent biosynthetic pathways. All of the moieties are derived from D-glucose. The streptidine moiety is synthesized via myo-inositol, which is then oxidized at C-1 and transaminated to give scyllo-inosamine. After phosphorylation, the compound is transamidinated by arginine. The same procedure is repeated at the C-3 position. The streptose moiety is made from D-glucose via a dTDP-glucose pathway. The exact biosynthetic route for the N-methyl-L-glucosamine moiety is unknown, though the biosynthetic gene cluster have been proposed.

Modules complete in this genome
* dTDP-L-Rha biosynthesis, Glc-1P => dTDP-L-Rha (M00793)

Drugs
* Streptomycin (INN)

Related pathways
* Polyketide sugar unit biosynthesis
